Galactose metabolism in Zosterops lateralis melanops

Class: Carbohydrate metabolism. Proteins placed by automatic annotation (unreviewed entries).

Member: aldose 1-epimerase (EC 5.1.3.3). Genes: ENSZLMG00000009087.1 (A0A8D2PFF5)
  alpha-D-glucose = beta-D-glucose [RHEA:10264]
  alpha-D-galactose = beta-D-galactose [RHEA:28675]
Member: UDP-glucose--hexose-1-phosphate uridylyltransferase (EC 2.7.7.12). Genes: ENSZLMG00000004573.1 (A0A8D2NXW9)
  alpha-D-galactose 1-phosphate + UDP-alpha-D-glucose = alpha-D-glucose 1-phosphate + UDP-alpha-D-galactose [RHEA:13989]
Member: UDP-glucose 4-epimerase (EC 5.1.3.2); UDP-N-acetylglucosamine 4-epimerase (EC 5.1.3.7). Genes: ENSZLMG00000003260.1 (A0A8D2NTR7)
  UDP-alpha-D-glucose = UDP-alpha-D-galactose [RHEA:22168]
  UDP-N-acetyl-alpha-D-glucosamine = UDP-N-acetyl-alpha-D-galactosamine [RHEA:20517]
